Pathway: mRNA surveillance pathway - Haloplanus rallus
KEGG pathway hra03015
Organism: Haloplanus rallus (Prokaryotes > Archaea > Methanobacteriota > Haloplanus)
Genes are placed on KEGG's reference pathway by orthology. The organism may not use every step.
Class: Genetic Information Processing > Translation

Genes
prf1 (EI982_11195): peptide chain release factor 1 [K03265]
EI982_16485: mRNA surveillance protein pelota [K06965]
